Pyridoxal 5'-phosphate biosynthesis in Actinocatenispora thailandica

Class: Cofactor biosynthesis. Proteins placed by automatic annotation (unreviewed entries).

Member: pyridoxal 5'-phosphate synthase (glutamine hydrolyzing) (EC 4.3.3.6). Genes: pdxS (Athai_27580, A0A7R7DPH7)
  aldehydo-D-ribose 5-phosphate + D-glyceraldehyde 3-phosphate + L-glutamine = pyridoxal 5'-phosphate + L-glutamate + phosphate + 3 H2O + H(+) [RHEA:31507]
Member: pyridoxal 5'-phosphate synthase (glutamine hydrolyzing) (EC 4.3.3.6); glutaminase (EC 3.5.1.2). Genes: pdxT (Athai_27590, A0A7R7HX15)
  aldehydo-D-ribose 5-phosphate + D-glyceraldehyde 3-phosphate + L-glutamine = pyridoxal 5'-phosphate + L-glutamate + phosphate + 3 H2O + H(+) [RHEA:31507]
  L-glutamine + H2O = L-glutamate + NH4(+) [RHEA:15889]
